MapMan bin: Protein homeostasis > ubiquitin-proteasome system > ubiquitin-fold protein deconjugation > ubiquitin deconjugation > UBP deubiquitinase activities > deubiquitinase (UBP12-13)
Species: Brassica napus
Database: MapMan bin assignment (PLAZA 5.0)
Identifier: 19.2.3.1.1.5
Parent bin: Protein homeostasis > ubiquitin-proteasome system > ubiquitin-fold protein deconjugation > ubiquitin deconjugation > UBP deubiquitinase activities

Genes assigned to this bin (9):
A03p02770, A03p37340, A05p37460, A10p29790, C02p02760, C03p03190, C03p45340, C05p56030, C09p70170
